Pathway: Thiamine metabolism - Clostridium estertheticum
KEGG pathway ceu00730
Organism: Clostridium estertheticum (Prokaryotes > Bacteria > Clostridia > Clostridium)
Projected from a reference pathway through KEGG orthologs, so not all of it need apply to this organism.
Class: Metabolism > Metabolism of cofactors and vitamins

Thiamine salvage pathway, HMP/HET => TMP (module M00899, complete in this genome)
1. 5-(2-Hydroxyethyl)-4-methylthiazole => 4-Methyl-5-(2-phosphooxyethyl)thiazole. ATP + 5-(2-Hydroxyethyl)-4-methylthiazole <=> ADP + 4-Methyl-5-(2-phosphooxyethyl)thiazole (R04448, EC 2.7.1.50). Catalysed by hydroxyethylthiazole kinase: A7L45_06625.
2. New starting compound: 4-Amino-5-hydroxymethyl-2-methylpyrimidine => 4-Amino-2-methyl-5-(phosphooxymethyl)pyrimidine. ATP + 4-Amino-5-hydroxymethyl-2-methylpyrimidine <=> ADP + 4-Amino-2-methyl-5-(phosphooxymethyl)pyrimidine (R03471, EC 2.7.1.49). Catalysed by hydroxymethylpyrimidine/phosphomethylpyrimidine kinase: A7L45_06615.
3. 4-Amino-2-methyl-5-(phosphooxymethyl)pyrimidine => 4-Amino-5-hydroxymethyl-2-methylpyrimidine diphosphate. ATP + 4-Amino-2-methyl-5-(phosphooxymethyl)pyrimidine <=> ADP + 4-Amino-5-hydroxymethyl-2-methylpyrimidine diphosphate (R04509, EC 2.7.4.7). Catalysed by hydroxymethylpyrimidine/phosphomethylpyrimidine kinase: A7L45_06615.
4. 4-Amino-5-hydroxymethyl-2-methylpyrimidine diphosphate + 4-Methyl-5-(2-phosphooxyethyl)thiazole => Thiamin monophosphate. 4-Amino-5-hydroxymethyl-2-methylpyrimidine diphosphate + 4-Methyl-5-(2-phosphooxyethyl)thiazole <=> Diphosphate + Thiamin monophosphate (R03223, EC 2.5.1.3). Catalysed by thiamine-phosphate pyrophosphorylase: A7L45_06630.

Thiamine biosynthesis, prokaryotes, AIR (+ DXP/tyrosine) => TMP/TPP (module M00127, partly present)
1. Sulfur-carrier protein => Adenylyl-[sulfur-carrier protein]. Sulfur-carrier protein + ATP <=> Adenylyl-[sulfur-carrier protein] + Diphosphate (R07459, EC 2.7.7.73). Catalysed by sulfur carrier protein ThiS adenylyltransferase: A7L45_01980.
2. Adenylyl-[sulfur-carrier protein] => Thiocarboxy-[sulfur-carrier protein]. [Enzyme]-S-sulfanylcysteine + Adenylyl-[sulfur-carrier protein] + Reduced acceptor <=> AMP + Thiocarboxy-[sulfur-carrier protein] + [Enzyme]-cysteine + Acceptor (R07461, EC 2.8.1.4). Catalysed by tRNA uracil 4-sulfurtransferase: A7L45_17920.
3. New starting compound: L-Tyrosine => Iminoglycine. L-Tyrosine + S-Adenosyl-L-methionine + Reduced acceptor <=> Iminoglycine + 4-Cresol + 5'-Deoxyadenosine + L-Methionine + Acceptor (R10246, EC 4.1.99.19). Catalysed by 2-iminoacetate synthase: A7L45_01990, A7L45_04990.
4. 1-Deoxy-D-xylulose 5-phosphate + Iminoglycine + Thiocarboxy-[sulfur-carrier protein] => 2-[(2R,5Z)-2-Carboxy-4-methylthiazol-5(2H)-ylidene]ethyl phosphate. 1-Deoxy-D-xylulose 5-phosphate + Iminoglycine + Thiocarboxy-[sulfur-carrier protein] <=> 2-[(2R,5Z)-2-Carboxy-4-methylthiazol-5(2H)-ylidene]ethyl phosphate + Sulfur-carrier protein + 2 H2O (R10247, EC 2.8.1.10). Catalysed by thiazole synthase: A7L45_01985.
5. 2-[(2R,5Z)-2-Carboxy-4-methylthiazol-5(2H)-ylidene]ethyl phosphate <=> 2-(2-Carboxy-4-methylthiazol-5-yl)ethyl phosphate (R09977, EC 5.3.99.10). Catalysed by thiazole tautomerase (transcriptional regulator TenI): A7L45_01995.
6. New starting compound: Aminoimidazole ribotide => 4-Amino-2-methyl-5-(phosphooxymethyl)pyrimidine. Aminoimidazole ribotide + S-Adenosyl-L-methionine <=> 4-Amino-2-methyl-5-(phosphooxymethyl)pyrimidine + 5'-Deoxyadenosine + L-Methionine + Formate + CO (R03472, EC 4.1.99.17). Catalysed by phosphomethylpyrimidine synthase: A7L45_16665.
7. 4-Amino-2-methyl-5-(phosphooxymethyl)pyrimidine => 4-Amino-5-hydroxymethyl-2-methylpyrimidine diphosphate. Reaction R04509 (A7L45_06615), as in step 3 of module M00899.
8. 4-Amino-5-hydroxymethyl-2-methylpyrimidine diphosphate + 2-(2-Carboxy-4-methylthiazol-5-yl)ethyl phosphate => Thiamin monophosphate. 4-Amino-5-hydroxymethyl-2-methylpyrimidine diphosphate + 2-(2-Carboxy-4-methylthiazol-5-yl)ethyl phosphate <=> Thiamin monophosphate + Diphosphate + CO2 (R10712, EC 2.5.1.3). Catalysed by thiamine-phosphate pyrophosphorylase: A7L45_06630.
9. Thiamin monophosphate => Thiamin diphosphate. Reaction R00617. No gene is listed for this step.

Further reactions
* Thiamin monophosphate => Thiamine. Thiamin monophosphate + H2O <=> Thiamine + Orthophosphate (R02135, EC 3.1.3.100). Catalysed by ribosome biogenesis GTPase / thiamine phosphate phosphatase: A7L45_13245.
* Thiamine => Thiamin diphosphate. ATP + Thiamine <=> AMP + Thiamin diphosphate (R00619, EC 2.7.6.2). Catalysed by thiamine pyrophosphokinase: A7L45_13235.
* Thiamin diphosphate => Thiamin monophosphate. Thiamin diphosphate + H2O <=> Thiamin monophosphate + Orthophosphate (R00615, EC 3.6.1.-). Catalysed by ribosome biogenesis GTPase / thiamine phosphate phosphatase: A7L45_13245.
* Thiamin diphosphate => Thiamin triphosphate. Thiamin diphosphate + ADP <=> Thiamin triphosphate + AMP (R11319, EC 2.7.4.3). Catalysed by adenylate kinase: A7L45_20805.
* D-Glyceraldehyde 3-phosphate + Pyruvate => 1-Deoxy-D-xylulose 5-phosphate. Pyruvate + D-Glyceraldehyde 3-phosphate <=> 1-Deoxy-D-xylulose 5-phosphate + CO2 (R05636, EC 2.2.1.7). Catalysed by 1-deoxy-D-xylulose-5-phosphate synthase: A7L45_13460.
* [Enzyme]-cysteine + L-Cysteine => [Enzyme]-S-sulfanylcysteine. [Enzyme]-cysteine + L-Cysteine <=> [Enzyme]-S-sulfanylcysteine + L-Alanine (R07460, EC 2.8.1.7). Catalysed by cysteine desulfurase: A7L45_11615, A7L45_17925.

Modules complete in this genome
* Thiamine salvage pathway, HMP/HET => TMP (M00899)
